MapMan bin: Vesicle trafficking > post-Golgi trafficking > clathrin coated vesicle (CCV) machinery > AP-4 vacuole cargo adaptor complex > small subunit sigma (AP4S)
Species: Davidia involucrata
Database: MapMan bin assignment (PLAZA 5.0)
Identifier: 22.3.1.5.4
Parent bin: Vesicle trafficking > post-Golgi trafficking > clathrin coated vesicle (CCV) machinery > AP-4 vacuole cargo adaptor complex

Genes assigned to this bin (1):
- Dinv42272
